A KEGG organism pathway
Organism: Thalassospira indica (Prokaryotes > Bacteria > Alphaproteobacteria > Thalassospira)
Projected from a reference pathway through KEGG orthologs, so not all of it need apply to this organism.
Only part of this genome's gene assignments is listed here.

Reaction sequence 1
1) L-Glutamate => N-Acetyl-L-glutamate. Acetyl-CoA + L-Glutamate <=> CoA + N-Acetyl-L-glutamate (R00259, EC 2.3.1.1). Catalysed by glutamate N-acetyltransferase / amino-acid N-acetyltransferase: argJ (DY252_03740).
2) N-Acetyl-L-glutamate => N-Acetyl-L-glutamate 5-phosphate. ATP + N-Acetyl-L-glutamate <=> ADP + N-Acetyl-L-glutamate 5-phosphate (R02649, EC 2.7.2.8). Catalysed by acetylglutamate kinase: argB (DY252_18405).
3) N-Acetyl-L-glutamate 5-phosphate => N-Acetyl-L-glutamate 5-semialdehyde. N-Acetyl-L-glutamate 5-semialdehyde + Orthophosphate + NADP+ <=> N-Acetyl-L-glutamate 5-phosphate + NADPH + H+ (R03443, EC 1.2.1.38). Catalysed by N-acetyl-gamma-glutamyl-phosphate reductase: DY252_10870.
4) N-Acetyl-L-glutamate 5-semialdehyde => N-Acetylornithine. N-Acetylornithine + 2-Oxoglutarate <=> N-Acetyl-L-glutamate 5-semialdehyde + L-Glutamate (R02283, EC 2.6.1.11). Catalysed by acetylornithine/N-succinyldiaminopimelate aminotransferase: DY252_22055.
5) N-Acetylornithine => L-Ornithine. N-Acetylornithine + H2O <=> Acetate + L-Ornithine (R00669, EC 3.5.1.16). Catalysed by acetylornithine deacetylase: argE (DY252_08125), DY252_13825, argE (DY252_22145). Alternatively: N-Acetylornithine + L-Glutamate <=> L-Ornithine + N-Acetyl-L-glutamate (R02282, EC 2.3.1.35). Catalysed by glutamate N-acetyltransferase / amino-acid N-acetyltransferase: argJ.

Reaction sequence 2
1) Carbamoyl phosphate + L-Ornithine => L-Citrulline. Carbamoyl phosphate + L-Ornithine <=> Orthophosphate + L-Citrulline (R01398, EC 2.1.3.3). Catalysed by ornithine carbamoyltransferase: argF (DY252_22050).
2) L-Citrulline + L-Aspartate => N-(L-Arginino)succinate. ATP + L-Citrulline + L-Aspartate <=> AMP + Diphosphate + N-(L-Arginino)succinate (R01954, EC 6.3.4.5). Catalysed by argininosuccinate synthase: DY252_22110.
3) N-(L-Arginino)succinate => L-Arginine + Fumarate. N-(L-Arginino)succinate <=> Fumarate + L-Arginine (R01086, EC 4.3.2.1). Catalysed by argininosuccinate lyase: argH (DY252_04115).

Reaction sequence 3 (genes listed for only part of it)
1) Ammonia => L-Glutamine. ATP + L-Glutamate + Ammonia <=> ADP + Orthophosphate + L-Glutamine (R00253, EC 6.3.1.2). Catalysed by glutamine synthetase: glnT (DY252_08035), DY252_10220, DY252_13710, glnA (DY252_14535), DY252_20285.
2) L-Glutamine => Carbamoyl phosphate. 2 ATP + L-Glutamine + HCO3- + H2O <=> 2 ADP + Orthophosphate + L-Glutamate + Carbamoyl phosphate (R00575, EC 6.3.5.5). Catalysed by carbamoyl-phosphate synthase large subunit: DY252_05535; carbamoyl-phosphate synthase small subunit: DY252_05540.
3) Carbamoyl phosphate => L-Citrulline. Reaction R01398 (argF), as in step 1 of reaction sequence 2.
4) L-Citrulline => N-(L-Arginino)succinate. Reaction R01954 (DY252_22110), as in step 2 of reaction sequence 2.
5) N-(L-Arginino)succinate => L-Arginine. Reaction R01086 (argH), as in step 3 of reaction sequence 2.
6) L-Arginine => CO2 + Ammonia. Reaction R13308.

Further reactions
* N-Acetyl-L-citrulline => L-Citrulline. N-Acetyl-L-citrulline + H2O <=> Acetate + L-Citrulline (R09107, EC 3.5.1.16). Catalysed by acetylornithine deacetylase: argE, DY252_13825.
* L-Glutamate <=> Ammonia. L-Glutamate + NAD+ + H2O <=> 2-Oxoglutarate + Ammonia + NADH + H+ (R00243, EC 1.4.1.2). Catalysed by glutamate dehydrogenase: DY252_02675.
* L-Glutamate <=> Ammonia. L-Glutamate + NADP+ + H2O <=> 2-Oxoglutarate + Ammonia + NADPH + H+ (R00248, EC 1.4.1.4). Catalysed by glutamate dehydrogenase (NADP+): DY252_15035.
* L-Glutamine => Ammonia. L-Glutamine + H2O <=> L-Glutamate + Ammonia (R00256, EC 3.5.1.2, 6.3.5.5). Catalysed by carbamoyl-phosphate synthase large subunit: DY252_05535; carbamoyl-phosphate synthase small subunit: DY252_05540; phosphoribosylformylglycinamidine synthase subunit PurQ / glutaminase: purQ (DY252_07050).
* Urea => Ammonia + HCO3-. Urea + 2 H2O <=> HCO3- + 2 Ammonia (R13420, EC 3.5.1.5). Catalysed by urease subunit alpha: ureC (DY252_03270); urease subunit beta: DY252_03265; urease subunit gamma: DY252_03260.
* 2-Oxoglutarate => L-Glutamate. L-Aspartate + 2-Oxoglutarate <=> Oxaloacetate + L-Glutamate (R00355, EC 2.6.1.1). Catalysed by aspartate aminotransferase: DY252_05420.

Name of this pathway: Arginine biosynthesis - Thalassospira indica
KEGG pathway tii00220
Class: Metabolism > Amino acid metabolism

Modules complete in this genome
* Ornithine biosynthesis, glutamate => ornithine (M00028)
* Arginine biosynthesis, ornithine => arginine (M00844)
